Organism: Streptomyces benahoarensis. Proteins placed by automatic annotation (unreviewed entries).

Sub-pathway: cob(II)yrinate a,c-diamide from precorrin-2 (aerobic route)
Step 9 of 10: hydrogenobyrinic acid a,c-diamide synthase (glutamine-hydrolyzing) (EC 6.3.5.9). Genes: cobB (FNZ23_19085, A0A553Z6D4)
  hydrogenobyrinate + 2 L-glutamine + 2 ATP + 2 H2O = hydrogenobyrinate a,c-diamide + 2 L-glutamate + 2 ADP + 2 phosphate + 2 H(+) [RHEA:12544]

Sub-pathway: adenosylcobalamin from cob(II)yrinate a,c-diamide
Step 2 of 7: corrinoid adenosyltransferase (EC 2.5.1.17). Genes: FNZ23_24245 (A0A553YV72)
  2 cob(II)alamin + reduced [electron-transfer flavoprotein] + 2 ATP = 2 adenosylcob(III)alamin + 2 triphosphate + oxidized [electron-transfer flavoprotein] + 3 H(+) [RHEA:28671]
  2 cob(II)yrinate a,c diamide + reduced [electron-transfer flavoprotein] + 2 ATP = 2 adenosylcob(III)yrinate a,c-diamide + 2 triphosphate + oxidized [electron-transfer flavoprotein] + 3 H(+) [RHEA:11528]
Step 5 of 7: adenosylcobinamide-phosphate guanylyltransferase (EC 2.7.7.62); adenosylcobinamide kinase (EC 2.7.1.156). Genes: FNZ23_09680 (A0A553ZM22)
  adenosylcob(III)inamide phosphate + GTP + H(+) = adenosylcob(III)inamide-GDP + diphosphate [RHEA:22712]
  adenosylcob(III)inamide + GTP = adenosylcob(III)inamide phosphate + GDP + H(+) [RHEA:15765]
  adenosylcob(III)inamide + ATP = adenosylcob(III)inamide phosphate + ADP + H(+) [RHEA:15769]
Step 7 of 7: adenosylcobinamide-GDP ribazoletransferase (EC 2.7.8.26). Genes: cobS (FNZ23_21715, A0A553Z018)
  alpha-ribazole 5'-phosphate + adenosylcob(III)inamide-GDP = adenosylcob(III)alamin 5'-phosphate + GMP + H(+) [RHEA:23560]
  alpha-ribazole + adenosylcob(III)inamide-GDP = adenosylcob(III)alamin + GMP + H(+) [RHEA:16049]

Not placed at a step:
Other members. Genes: FNZ23_30985 (A0A553XE91), FNZ23_30585 (A0A553XKI1), cbiE (FNZ23_22670, A0A553YY34), FNZ23_21620 (A0A553Z120), cobQ (FNZ23_19100, A0A553Z6D8)

Pathway: adenosylcobalamin biosynthesis (cofactor biosynthesis) in Streptomyces benahoarensis.
